Fatty acid beta-oxidation in Aleadryas rufinucha

Class: Lipid metabolism. Proteins placed by automatic annotation (unreviewed entries).

Member: carnitine O-palmitoyltransferase (EC 2.3.1.21). Genes: Cpt1a (ALERUF_R12206, A0A7K8IA68)
  (R)-carnitine + hexadecanoyl-CoA = O-hexadecanoyl-(R)-carnitine + CoA [RHEA:12661]
Member: carnitine O-palmitoyltransferase (EC 2.3.1.21); carnitine O-octanoyltransferase (EC 2.3.1.137). Genes: Cpt2 (ALERUF_R13303, A0A7K8HT86)
  (R)-carnitine + hexadecanoyl-CoA = O-hexadecanoyl-(R)-carnitine + CoA [RHEA:12661]
  octanoyl-CoA + (R)-carnitine = O-octanoyl-(R)-carnitine + CoA [RHEA:17177]
  4,8-dimethylnonanoyl-CoA + (R)-carnitine = O-4,8-dimethylnonanoyl-(R)-carnitine + CoA [RHEA:44860]
  eicosanoyl-CoA + (R)-carnitine = O-eicosanoyl-(R)-carnitine + CoA [RHEA:44844]
  (9Z)-tetradecenoyl-CoA + (R)-carnitine = O-(9Z)-tetradecenoyl-(R)-carnitine + CoA [RHEA:44848]
  (R)-carnitine + (9Z)-octadecenoyl-CoA = O-(9Z)-octadecenoyl-(R)-carnitine + CoA [RHEA:44856]
  decanoyl-CoA + (R)-carnitine = O-decanoyl-(R)-carnitine + CoA [RHEA:44828]
  (R)-carnitine + octadecanoyl-CoA = O-octadecanoyl-(R)-carnitine + CoA [RHEA:44840]
  (5Z)-tetradecenoyl-CoA + (R)-carnitine = O-(5Z)-tetradecenoyl-(R)-carnitine + CoA [RHEA:44852]
  dodecanoyl-CoA + (R)-carnitine = O-dodecanoyl-R-carnitine + CoA [RHEA:40279]
  tetradecanoyl-CoA + (R)-carnitine = O-tetradecanoyl-(R)-carnitine + CoA [RHEA:44832]
Member: enoyl-CoA hydratase (EC 4.2.1.17); long-chain-3-hydroxyacyl-CoA dehydrogenase (EC 1.1.1.211). Genes: Hadha (ALERUF_R11392, A0A7K8HNU4)
  a (3S)-3-hydroxyacyl-CoA = a (2E)-enoyl-CoA + H2O [RHEA:16105]
  a 4-saturated-(3S)-3-hydroxyacyl-CoA = a (3E)-enoyl-CoA + H2O [RHEA:20724]
  (3S)-hydroxyhexadecanoyl-CoA + NAD(+) = 3-oxohexadecanoyl-CoA + NADH + H(+) [RHEA:31159]
  (3S)-hydroxydecanoyl-CoA + NAD(+) = 3-oxodecanoyl-CoA + NADH + H(+) [RHEA:31187]
  (3S)-hydroxyoctanoyl-CoA + NAD(+) = 3-oxooctanoyl-CoA + NADH + H(+) [RHEA:31195]
  (3S)-hydroxyhexadecanoyl-CoA = (2E)-hexadecenoyl-CoA + H2O [RHEA:31163]
  (3S)-hydroxytetradecanoyl-CoA + NAD(+) = 3-oxotetradecanoyl-CoA + NADH + H(+) [RHEA:31167]
  (3S)-3-hydroxydodecanoyl-CoA = (2E)-dodecenoyl-CoA + H2O [RHEA:31075]
  (3S)-hydroxyoctanoyl-CoA = (2E)-octenoyl-CoA + H2O [RHEA:31199]
  (3S)-3-hydroxydodecanoyl-CoA + NAD(+) = 3-oxododecanoyl-CoA + NADH + H(+) [RHEA:31179]
  1'-[1,2-di-(9Z,12Z-octadecadienoyl)-sn-glycero-3-phospho]-3'-[1-(9Z,12Z-octadecadienoyl)-sn-glycero-3-phospho]-glycerol + (9Z)-octadecenoyl-CoA = 1'-[1,2-di-(9Z,12Z-octadecadienoyl)-sn-glycero-3-phospho]-3'-[1-(9Z,12Z-octadecadienoyl)-2-(9Z-octadecenoyl)-sn-glycero-3-phospho]-glycerol + CoA [RHEA:43676]
  1'-[1,2-di-(9Z,12Z-octadecadienoyl)-sn-glycero-3-phospho]-3'-[1-(9Z,12Z-octadecadienoyl)-sn-glycero-3-phospho]-glycerol + hexadecanoyl-CoA = 1'-[1,2-di-(9Z,12Z-octadecadienoyl)-sn-glycero-3-phospho]-3'-[1-(9Z,12Z-octadecadienoyl)-2-hexadecanoyl-sn-glycero-3-phospho]-glycerol + CoA [RHEA:43680]
  1'-[1,2-di-(9Z,12Z-octadecadienoyl)-sn-glycero-3-phospho]-3'-[1-(9Z,12Z-octadecadienoyl)-sn-glycero-3-phospho]-glycerol + (9Z,12Z)-octadecadienoyl-CoA = 1',3'-bis-[1,2-di-(9Z,12Z-octadecadienoyl)-sn-glycero-3-phospho]-glycerol + CoA [RHEA:43672]
  a long-chain (3S)-3-hydroxy fatty acyl-CoA + NAD(+) = a long-chain 3-oxo-fatty acyl-CoA + NADH + H(+) [RHEA:52656]
Member: carnitine O-octanoyltransferase (EC 2.3.1.137). Genes: Crot (ALERUF_R09034, A0A7K8HCB1)
  octanoyl-CoA + (R)-carnitine = O-octanoyl-(R)-carnitine + CoA [RHEA:17177]
  4,8-dimethylnonanoyl-CoA + (R)-carnitine = O-4,8-dimethylnonanoyl-(R)-carnitine + CoA [RHEA:44860]
Other members. Genes: Hsd17b4 (ALERUF_R12187, A0A7K8I3F4)
